Mismatch repair - Hoskinsella hominis
KEGG pathway ehn03430
Organism: Hoskinsella hominis (Prokaryotes > Bacteria > other Bacillota > Hoskinsella)
Projected from a reference pathway through KEGG orthologs, so not all of it need apply to this organism.
Class: Genetic Information Processing > Replication and repair

DNA mismatch repair (MMR) is a highly conserved biological pathway that plays a key role in maintaining genomic stability. MMR corrects DNA mismatches generated during DNA replication, thereby preventing mutations from becoming permanent in dividing cells. MMR also suppresses homologous recombination and was recently shown to play a role in DNA damage signaling. Defects in MMR are associated with genome-wide instability, predisposition to certain types of cancer including HNPCC, resistance to certain chemotherapeutic agents, and abnormalities in meiosis and sterility in mammalian systems. The Escherichia coli MMR pathway has been extensively studied and is well characterized. In E. coli, the mismatch-activated MutS-MutL-ATP complex licenses MutH to incise the nearest unmethylated GATC sequence. UvrD and an exonuclease generate a gap. This gap is filled by pol III and DNA ligase. The GATC sites are then methylated by Dam. Several human MMR proteins have been identified based on their homology to E. coli MMR proteins. These include human homologs of MutS and MutL. Although E. coli MutS and MutL proteins are homodimers, human MutS and MutL homologs are heterodimers. The role of hemimethylated dGATC sites as a signal for strand discrimination is not conserved from E. coli to human. Human MMR is presumed to be nick-directed in vivo, and is thought to discriminate daughter and template strands using a strand-specific nick.

Genes:
* mutS (H9Q80_06040): DNA mismatch repair protein MutS [K03555]
* H9Q80_12850: UvrD-helicase domain-containing protein [K03657; EC 5.6.2.4]
* H9Q80_17515: exodeoxyribonuclease VII large subunit [K03601; EC 3.1.11.6]
* xseB (H9Q80_17510): exodeoxyribonuclease VII small subunit [K03602; EC 3.1.11.6]
* ssb (H9Q80_01385): single-stranded DNA-binding protein [K03111]
* ssb (H9Q80_02170): single-stranded DNA-binding protein [K03111]
* H9Q80_16195: single-stranded DNA-binding protein [K03111]
* dnaE (H9Q80_16530): DNA polymerase III subunit alpha [K02337; EC 2.7.7.7]
* dnaN (H9Q80_06320): DNA polymerase III subunit beta [K02338; EC 2.7.7.7]
* ligA (H9Q80_12855): NAD-dependent DNA ligase LigA [K01972; EC 6.5.1.2]
